N(7)-methylguanine-tRNA biosynthesis in Niveispirillum cyanobacteriorum

Class: tRNA modification. Proteins placed by automatic annotation (unreviewed entries).

Member: tRNA (guanine(46)-N(7))-methyltransferase (EC 2.1.1.33). Genes: trmB (C0V82_08620, A0A2K9NB26)
  guanosine(46) in tRNA + S-adenosyl-L-methionine = N(7)-methylguanosine(46) in tRNA + S-adenosyl-L-homocysteine [RHEA:42708]
